Propanoate degradation in Desulfoluna spongiiphila

Class: Organic acid metabolism. Proteins placed by automatic annotation (unreviewed entries).

Member: aconitate hydratase (EC 4.2.1.3); 2-methylisocitrate dehydratase (EC 4.2.1.99). Genes: SAMN05216233_13319 (A0A1G5JKJ7)
  citrate = D-threo-isocitrate [RHEA:10336]
  (2S,3R)-3-hydroxybutane-1,2,3-tricarboxylate = 2-methyl-cis-aconitate + H2O [RHEA:17941]
